A KEGG organism pathway
Organism: Flavivirga abyssicola (Prokaryotes > Bacteria > Bacteroidota > Flavivirga)
The steps and any description are KEGG's general ones. This genome's genes are matched to them by orthology.

Genes:
  Q4Q34_07065: WcaI family glycosyltransferase [K03208]
  Q4Q34_07070: putative colanic acid biosynthesis acetyltransferase [K03818; EC 2.3.1.-]
  Q4Q34_01080: MBOAT family O-acyltransferase [K19294]
  Q4Q34_07110: MBOAT family O-acyltransferase [K19294]
  Q4Q34_17405: MBOAT family O-acyltransferase [K19294]
  Q4Q34_17530: MBOAT family O-acyltransferase [K19294]
  epsC (Q4Q34_10185): serine O-acetyltransferase EpsC [K00640; EC 2.3.1.30]
  Q4Q34_01090: polysaccharide pyruvyl transferase family protein [K13665]

Name of this pathway: Exopolysaccharide biosynthesis - Flavivirga abyssicola
KEGG pathway fay00543
Class: Metabolism > Glycan biosynthesis and metabolism
